Propanoyl-CoA degradation in Rhodobacter capsulatus SB 1003

Class: Metabolic intermediate metabolism. Proteins placed by automatic annotation (unreviewed entries).

Sub-pathway: succinyl-CoA from propanoyl-CoA
Step 1 of 3: propionyl-CoA carboxylase (EC 6.4.1.3). Genes: pccA (RCAP_rcc00911, D5AQ89)
  propanoyl-CoA + hydrogencarbonate + ATP = (S)-methylmalonyl-CoA + ADP + phosphate + H(+) [RHEA:23720]
